Organism: Physcomitrium patens
Source: MapMan bin assignment (MapMan store resource 542)

Genes assigned to this bin (2):
- pp3c5_10610v3.1
- pp3c27_2950v3.1

MapMan bin: Cell division > cell cycle organisation > cell cycle control > CYCLIN regulatory protein activities > regulatory protein (CYCH)
Identifier: 13.2.1.1.5
Parent bin: Cell division > cell cycle organisation > cell cycle control > CYCLIN regulatory protein activities
